One subsystem of iMM1865 (Mouse-GEM), a genome-scale metabolic model of Mus musculus: 2652 reactions and 291 genes (part 10 of 14).

1685. Transport of Cis, Cis-11, 14-Eicosadienoyl Coenzyme A, Diffusion
   Cis,Cis-11,14-Eicosadienoic Acid [cytoplasm] ⇌ Cis,Cis-11,14-Eicosadienoic Acid [extracellular]

1686. Transport of Androsterone Sulfate
   Androsterone Sulfate [cytoplasm] ⇌ Androsterone Sulfate [extracellular]

1687. Transport of 5, 12, 20-Trihete, Active Transport
   H2O [cytoplasm] + ATP [cytoplasm] + 5,12,20-Trihete [cytoplasm] → ADP [cytoplasm] + H+ [cytoplasm] + Orthophosphate [cytoplasm] + 5,12,20-Trihete [extracellular]

1688. Transport of Leukotriene B5, Active Transport
   H2O [cytoplasm] + ATP [cytoplasm] + Leukotriene B5 [cytoplasm] → ADP [cytoplasm] + H+ [cytoplasm] + Orthophosphate [cytoplasm] + Leukotriene B5 [extracellular]

1689. Extracellular Transport of Cortisone
   Cortisone [cytoplasm] ⇌ Cortisone [extracellular]

1690. Transport of Dodecanedioic Acid by FATP
   H2O [cytoplasm] + ATP [cytoplasm] + Dodecanedioic Acid [cytoplasm] → ADP [cytoplasm] + H+ [cytoplasm] + Orthophosphate [cytoplasm] + Dodecanedioic Acid [extracellular]

1691. Transport of Dodecanedioic Acid by Diffusion
   Dodecanedioic Acid [cytoplasm] ⇌ Dodecanedioic Acid [extracellular]

1692. Transport of N-Formimidoyl-L-Glutamate
   N-Formimidoyl-L-Glutamate [cytoplasm] ⇌ N-Formimidoyl-L-Glutamate [extracellular]

1693. Transport of Galactitol
   Galactitol [cytoplasm] ⇌ Galactitol [extracellular]

1694. Transport of D-Glycerate, Diffusion
   D-Glycerate [cytoplasm] ⇌ D-Glycerate [extracellular]

1695. Transport of Glycerol-2-Phosphate
   2 H+ [cytoplasm] + Glycerol 2-Phosphate [cytoplasm] ⇌ 2 H+ [extracellular] + Glycerol 2-Phosphate [extracellular]

1696. Glycolate transport via diffusion
   Glycolate [extracellular] ⇌ Glycolate [cytoplasm]

1697. Transport of Hexadecanediocacid by FATP
   H2O [cytoplasm] + ATP [cytoplasm] + Hexadecanediocacid [cytoplasm] → ADP [cytoplasm] + H+ [cytoplasm] + Orthophosphate [cytoplasm] + Hexadecanediocacid [extracellular]

1698. Transport of Hexadecanediocacid by Diffusion
   Hexadecanediocacid [cytoplasm] ⇌ Hexadecanediocacid [extracellular]

1699. Transport of Homogentisate
   Homogentisate [cytoplasm] ⇌ Homogentisate [extracellular]

1700. Transport of Homocitrulline
   Homocitrulline [cytoplasm] ⇌ Homocitrulline [extracellular]

1701. 3-(3-hydroxyphenyl)propionate transport via proton symport, reversible
   H+ [extracellular] + 3-(3-Hydroxy-Phenyl)Propionate [extracellular] ⇌ H+ [cytoplasm] + 3-(3-Hydroxy-Phenyl)Propionate [cytoplasm]

1702. Transport of Hexanoate, Cytosol
   Hexanoyl Coenzyme A (N-C6:0Coenzyme A) [cytoplasm] ⇌ Hexanoyl Coenzyme A (N-C6:0Coenzyme A) [extracellular]

1703. Transport of Indole-3-Acetate
   Indole-3-Acetate [cytoplasm] ⇌ Indole-3-Acetate [extracellular]

1704. Transport of W-Carboxy Leukotriene B4, Active Transport
   H2O [cytoplasm] + ATP [cytoplasm] + W-Carboxy Leukotriene B4 [cytoplasm] → ADP [cytoplasm] + H+ [cytoplasm] + Orthophosphate [cytoplasm] + W-Carboxy Leukotriene B4 [extracellular]

1705. Transport of W-Hydroxyl Leukotriene B4, Intracellular Transport
   ATP [endoplasmic_reticulum] + H2O [endoplasmic_reticulum] + W-Hydroxyl Leukotriene B4 [endoplasmic_reticulum] → ADP [endoplasmic_reticulum] + H+ [endoplasmic_reticulum] + Orthophosphate [endoplasmic_reticulum] + W-Hydroxyl Leukotriene B4 [cytoplasm]

1706. Transport of W-Hydroxyl Leukotriene B4, Active Transport
   H2O [cytoplasm] + ATP [cytoplasm] + W-Hydroxyl Leukotriene B4 [cytoplasm] → ADP [cytoplasm] + H+ [cytoplasm] + Orthophosphate [cytoplasm] + W-Hydroxyl Leukotriene B4 [extracellular]

1707. Transport of L-Pipecolic Acid by Sodium Symport, Extracellular
   Sodium [cytoplasm] + L-Pipecolic Acid [cytoplasm] ⇌ Sodium [extracellular] + L-Pipecolic Acid [extracellular]

1708. Transport of Lathosterol, Energy Dependant
   H2O [cytoplasm] + ATP [cytoplasm] + 5Alpha-Cholest-7-En-3Beta-Ol [cytoplasm] → ADP [cytoplasm] + H+ [cytoplasm] + Orthophosphate [cytoplasm] + 5Alpha-Cholest-7-En-3Beta-Ol [extracellular]

1709. Transport of Lathosterol, Diffusion
   5Alpha-Cholest-7-En-3Beta-Ol [cytoplasm] ⇌ 5Alpha-Cholest-7-En-3Beta-Ol [extracellular]

1710. Transport of (R)-Mevalonate
   (R)-Mevalonate [cytoplasm] ⇌ (R)-Mevalonate [extracellular]

1711. Transport of N-Acetyl-L-Aspartate
   3 Sodium [cytoplasm] + N-Acetyl-L-Aspartate [cytoplasm] ⇌ 3 Sodium [extracellular] + N-Acetyl-L-Aspartate [extracellular]

1712. Transport of N- (Omega)-Hydroxyarginine, Diffusion
   N-(Omega)-Hydroxyarginine [cytoplasm] ⇌ N-(Omega)-Hydroxyarginine [extracellular]

1713. Transport of Oxaloacetate, Proton Symport
   H+ [cytoplasm] + Oxaloacetate [cytoplasm] ⇌ H+ [extracellular] + Oxaloacetate [extracellular]

1714. Transport of Phenylacetate by Diffusion
   Phenylacetate [cytoplasm] ⇌ Phenylacetate [extracellular]

1715. Transport of Erythro-5-Hydroxy-L-Lysinium, Diffusion
   Erythro-5-Hydroxy-L-Lysine [cytoplasm] ⇌ Erythro-5-Hydroxy-L-Lysine [extracellular]

1716. Transport of O-Phospho-L-Serine, Diffusion
   O-Phospho-L-Serine [cytoplasm] ⇌ O-Phospho-L-Serine [extracellular]

1717. Transport of L-Saccharopinate, Extracellular
   L-Saccharopinate [cytoplasm] ⇌ L-Saccharopinate [extracellular]

1718. Transport of Sebacic Acid by Diffusion
   Sebacicacid [cytoplasm] ⇌ Sebacicacid [extracellular]

1719. Transport of Suberic Acid by Diffusion
   Suberic Acid [cytoplasm] ⇌ Suberic Acid [extracellular]

1720. Transport of Cis-5, 8-Tetradecadienoic Acid, Active Transport
   H2O [cytoplasm] + ATP [cytoplasm] + Cia-5,8, Tetradecadienoic Acid [cytoplasm] → ADP [cytoplasm] + H+ [cytoplasm] + Orthophosphate [cytoplasm] + Cia-5,8, Tetradecadienoic Acid [extracellular]

1721. Transport of Cis-5, 8-Tetradecadienoic Acid, Diffusion
   Cia-5,8, Tetradecadienoic Acid [cytoplasm] ⇌ Cia-5,8, Tetradecadienoic Acid [extracellular]

1722. Transport of L-Threonate by Active Transport
   H2O [cytoplasm] + ATP [cytoplasm] + L-Threonate [cytoplasm] → ADP [cytoplasm] + H+ [cytoplasm] + Orthophosphate [cytoplasm] + L-Threonate [extracellular]

1723. Transport of N6, N6, N6-Trimethyl-L-Lysine, Diffusion
   N6,N6,N6-Trimethyl-L-Lysine [cytoplasm] ⇌ N6,N6,N6-Trimethyl-L-Lysine [extracellular]

1724. Active Transport of Tetradecenoate (N-C14:1)
   H2O [cytoplasm] + ATP [cytoplasm] + 9E-Tetradecenoic Acid (N-C14:1) [cytoplasm] → ADP [cytoplasm] + H+ [cytoplasm] + Orthophosphate [cytoplasm] + 9E-Tetradecenoic Acid (N-C14:1) [extracellular]

1725. Transport of Tetradecenoate (N-C14:1), Diffusion
   9E-Tetradecenoic Acid (N-C14:1) [cytoplasm] ⇌ 9E-Tetradecenoic Acid (N-C14:1) [extracellular]

1726. Transport of Thromboxane B2
   H2O [cytoplasm] + ATP [cytoplasm] + Thromboxane B2 [cytoplasm] → ADP [cytoplasm] + H+ [cytoplasm] + Orthophosphate [cytoplasm] + Thromboxane B2 [extracellular]

1727. Transport of Urocanate
   Urocanate [cytoplasm] ⇌ Urocanate [extracellular]

1728. Transport of Acetyl Isoleucine, Extracellular
   Acetyl Isoleucine (Chemspider Id: 9964364) [cytoplasm] ⇌ Acetyl Isoleucine (Chemspider Id: 9964364) [extracellular]

1729. Transport of Acetyl Leucine, Extracellular
   N-Acetylleucine [cytoplasm] ⇌ N-Acetylleucine [extracellular]

1730. Transport of Acetyl Homoserine, Extracellular
   Acetylhomoserine [cytoplasm] ⇌ Acetylhomoserine [extracellular]

1731. Transport of Phenylacetylglycine, Extracellular
   Phenylacetylglycine [cytoplasm] ⇌ Phenylacetylglycine [extracellular]

1732. Transport of Estriol
   H2O [cytoplasm] + ATP [cytoplasm] + Estriol [cytoplasm] → ADP [cytoplasm] + H+ [cytoplasm] + Orthophosphate [cytoplasm] + Estriol [extracellular]

1733. HMR 9176
   Estriol [cytoplasm] ⇌ Estriol [extracellular]

1734. Secretion of Phenylacetylglycine
   Phenylacetylglycine [cytoplasm] → Phenylacetylglycine [extracellular]

1735. P-Cresol Uptake into the Liver
   P-Cresol [extracellular] → P-Cresol [cytoplasm]

1736. Secretion of P-Cresol Sulfate
   P-Cresol Sulfate [cytoplasm] → P-Cresol Sulfate [extracellular]

1737. Transport of Trehalose, Reversible
   Trehalose [extracellular] ⇌ Trehalose [cytoplasm]

1738. Transport of 16Alpha-Hydroxyestrone
   16Alpha-Hydroxyestrone [cytoplasm] ⇌ 16Alpha-Hydroxyestrone [extracellular]

1739. Transport of Maltotetraose, Reversible
   Maltotetraose [extracellular] ⇌ Maltotetraose [cytoplasm]

1740. Transport of 6,7-Dihydrobiopterin
   6,7-Dihydrobiopterin [cytoplasm] ⇌ 6,7-Dihydrobiopterin [extracellular]

1741. Transport of 5,6,7,8-Tetrahydrobiopterin
   5,6,7,8-Tetrahydrobiopterin [cytoplasm] ⇌ 5,6,7,8-Tetrahydrobiopterin [extracellular]

1742. Transport of AlaArgCys, Extracellular
   H+ [extracellular] + Alanyl-Arginyl-Cysteine [extracellular] ⇌ H+ [cytoplasm] + Alanyl-Arginyl-Cysteine [cytoplasm]
   Genes: Slc15a1 or Slc15a2

1743. Transport of AlaArgGly, Extracellular
   H+ [extracellular] + Alanyl-Arginyl-Glycine [extracellular] ⇌ H+ [cytoplasm] + Alanyl-Arginyl-Glycine [cytoplasm]
   Genes: Slc15a1 or Slc15a2

1744. Transport of AlaAsnLeu, Extracellular
   H+ [extracellular] + Alanyl-Asparaginyl-Leucine [extracellular] ⇌ H+ [cytoplasm] + Alanyl-Asparaginyl-Leucine [cytoplasm]
   Genes: Slc15a1 or Slc15a2

1745. Transport of AlaGlyLys, Extracellular
   H+ [extracellular] + Alanyl-Glycyl-Lysine [extracellular] ⇌ H+ [cytoplasm] + Alanyl-Glycyl-Lysine [cytoplasm]
   Genes: Slc15a1 or Slc15a2

1746. Transport of AlaHisAla, Extracellular
   H+ [extracellular] + Alanyl-Histidyl-Alanine [extracellular] ⇌ H+ [cytoplasm] + Alanyl-Histidyl-Alanine [cytoplasm]
   Genes: Slc15a1 or Slc15a2

1747. Transport of AlaLysThr, Extracellular
   H+ [extracellular] + Alanyl-Lysine-Threonine [extracellular] ⇌ H+ [cytoplasm] + Alanyl-Lysine-Threonine [cytoplasm]
   Genes: Slc15a1 or Slc15a2

1748. Transport of ArgAlaAla, Extracellular
   H+ [extracellular] + Arginyl-Alanyl-Alanine [extracellular] ⇌ H+ [cytoplasm] + Arginyl-Alanyl-Alanine [cytoplasm]
   Genes: Slc15a1 or Slc15a2

1749. Transport of ArgAlaPhe, Extracellular
   H+ [extracellular] + Arginyl-Alanine-Phenylalanine [extracellular] ⇌ H+ [cytoplasm] + Arginyl-Alanine-Phenylalanine [cytoplasm]
   Genes: Slc15a1 or Slc15a2

1750. Transport of ArgAlaThr, Extracellular
   H+ [extracellular] + Arginyl-Alanyl-Threonine [extracellular] ⇌ H+ [cytoplasm] + Arginyl-Alanyl-Threonine [cytoplasm]
   Genes: Slc15a1 or Slc15a2

1751. Transport of ArgArg, Extracellular
   H+ [extracellular] + Arginyl-Arginine [extracellular] ⇌ H+ [cytoplasm] + Arginyl-Arginine [cytoplasm]
   Genes: Slc15a1 or Slc15a2

1752. Transport of ArgArgLys, Extracellular
   H+ [extracellular] + Arginyl-Arginyl-Lysine [extracellular] ⇌ H+ [cytoplasm] + Arginyl-Arginyl-Lysine [cytoplasm]
   Genes: Slc15a1 or Slc15a2

1753. Transport of ArgArgMet, Extracellular
   H+ [extracellular] + Arginyl-Arginyl-Metheonine [extracellular] ⇌ H+ [cytoplasm] + Arginyl-Arginyl-Metheonine [cytoplasm]
   Genes: Slc15a1 or Slc15a2

1754. Transport of ArgCysGly, Extracellular
   H+ [extracellular] + Arginyl-Cystinyl-Glycine [extracellular] ⇌ H+ [cytoplasm] + Arginyl-Cystinyl-Glycine [cytoplasm]
   Genes: Slc15a1 or Slc15a2

1755. Transport of ArgCysSer, Extracellular
   H+ [extracellular] + Arginyl-Cystinyl-Serine [extracellular] ⇌ H+ [cytoplasm] + Arginyl-Cystinyl-Serine [cytoplasm]
   Genes: Slc15a1 or Slc15a2

1756. Transport of ArgGluGlu, Extracellular
   H+ [extracellular] + Arginyl-Glutamyl-Glutamate [extracellular] ⇌ H+ [cytoplasm] + Arginyl-Glutamyl-Glutamate [cytoplasm]
   Genes: Slc15a1 or Slc15a2

1757. Transport of ArgGluPro, Extracellular
   H+ [extracellular] + Arginyl-Glutamyl-Proline [extracellular] ⇌ H+ [cytoplasm] + Arginyl-Glutamyl-Proline [cytoplasm]
   Genes: Slc15a1 or Slc15a2

1758. Transport of ArgGlyGly, Extracellular
   H+ [extracellular] + Arginyl-Glycyl-Glycine [extracellular] ⇌ H+ [cytoplasm] + Arginyl-Glycyl-Glycine [cytoplasm]
   Genes: Slc15a1 or Slc15a2

1759. Transport of ArgHisThr, Extracellular
   H+ [extracellular] + Arginyl-Histidyl-Threonine [extracellular] ⇌ H+ [cytoplasm] + Arginyl-Histidyl-Threonine [cytoplasm]
   Genes: Slc15a1 or Slc15a2

1760. Transport of ArgLeuPhe, Extracellular
   H+ [extracellular] + Arginyl-Leucyl-Phenylalanine [extracellular] ⇌ H+ [cytoplasm] + Arginyl-Leucyl-Phenylalanine [cytoplasm]
   Genes: Slc15a1 or Slc15a2

1761. Transport of ArgLysAsp, Extracellular
   H+ [extracellular] + Arginyl-Lysyl-Aspartate [extracellular] ⇌ H+ [cytoplasm] + Arginyl-Lysyl-Aspartate [cytoplasm]
   Genes: Slc15a1 or Slc15a2

1762. Transport of ArgPheArg, Extracellular
   H+ [extracellular] + Arginyl-Phenylalanine-Arginine [extracellular] ⇌ H+ [cytoplasm] + Arginyl-Phenylalanine-Arginine [cytoplasm]
   Genes: Slc15a1 or Slc15a2

1763. Transport of ArgProMet, Extracellular
   H+ [extracellular] + Arginyl-Prolyl-Methionine [extracellular] ⇌ H+ [cytoplasm] + Arginyl-Prolyl-Methionine [cytoplasm]
   Genes: Slc15a1 or Slc15a2

1764. Transport of ArgProThr, Extracellular
   H+ [extracellular] + Arginyl-Prolyl-Threonine [extracellular] ⇌ H+ [cytoplasm] + Arginyl-Prolyl-Threonine [cytoplasm]
   Genes: Slc15a1 or Slc15a2

1765. Transport of ArgSerSer, Extracellular
   H+ [extracellular] + Arginyl-Seryl-Serine [extracellular] ⇌ H+ [cytoplasm] + Arginyl-Seryl-Serine [cytoplasm]
   Genes: Slc15a1 or Slc15a2

1766. Transport of ArgtyrVal, Extracellular
   H+ [extracellular] + Argtyrval [extracellular] ⇌ H+ [cytoplasm] + Argtyrval [cytoplasm]
   Genes: Slc15a1 or Slc15a2

1767. Transport of ArgValCys, Extracellular
   H+ [extracellular] + Arginyl-Valyl-Cysteine [extracellular] ⇌ H+ [cytoplasm] + Arginyl-Valyl-Cysteine [cytoplasm]
   Genes: Slc15a1 or Slc15a2

1768. Transport of ArgValTrp, Extracellular
   H+ [extracellular] + Arginyl-Valyl-Tryptophan [extracellular] ⇌ H+ [cytoplasm] + Arginyl-Valyl-Tryptophan [cytoplasm]
   Genes: Slc15a1 or Slc15a2

1769. Transport of AsnAsnArg, Extracellular
   H+ [extracellular] + Asparaginyl-Asparaginyl-Arginine [extracellular] ⇌ H+ [cytoplasm] + Asparaginyl-Asparaginyl-Arginine [cytoplasm]
   Genes: Slc15a1 or Slc15a2

1770. Transport of AsnCysCys, Extracellular
   H+ [extracellular] + Asparaginyl-Cysteinyl-Cysteine [extracellular] ⇌ H+ [cytoplasm] + Asparaginyl-Cysteinyl-Cysteine [cytoplasm]
   Genes: Slc15a1 or Slc15a2

1771. Transport of AsnMetPro, Extracellular
   H+ [extracellular] + Asparaginyl-Methionyl-Proline [extracellular] ⇌ H+ [cytoplasm] + Asparaginyl-Methionyl-Proline [cytoplasm]
   Genes: Slc15a1 or Slc15a2

1772. Transport of AsnPheAsp, Extracellular
   H+ [extracellular] + Asparaginyl-Phenylalanyl-Aspartate [extracellular] ⇌ H+ [cytoplasm] + Asparaginyl-Phenylalanyl-Aspartate [cytoplasm]
   Genes: Slc15a1 or Slc15a2

1773. Transport of AsnPheCys, Extracellular
   H+ [extracellular] + Asparaginyl-Phenylalanyl-Cysteine [extracellular] ⇌ H+ [cytoplasm] + Asparaginyl-Phenylalanyl-Cysteine [cytoplasm]
   Genes: Slc15a1 or Slc15a2

1774. Transport of AsntyrGly, Extracellular
   H+ [extracellular] + Asparaginyl-Tyrosyl-Glycine [extracellular] ⇌ H+ [cytoplasm] + Asparaginyl-Tyrosyl-Glycine [cytoplasm]
   Genes: Slc15a1 or Slc15a2

1775. Transport of AsntyrPhe, Extracellular
   H+ [extracellular] + Asparaginyl-Tyrosyl-Phenylalanine [extracellular] ⇌ H+ [cytoplasm] + Asparaginyl-Tyrosyl-Phenylalanine [cytoplasm]
   Genes: Slc15a1 or Slc15a2

1776. Transport of AsntyrThr, Extracellular
   H+ [extracellular] + Asparaginyl-Tyrosyl-Threonine [extracellular] ⇌ H+ [cytoplasm] + Asparaginyl-Tyrosyl-Threonine [cytoplasm]
   Genes: Slc15a1 or Slc15a2

1777. Transport of AspAlaArg, Extracellular
   H+ [extracellular] + Asparaginyl-Alanyl-Arginine [extracellular] ⇌ H+ [cytoplasm] + Asparaginyl-Alanyl-Arginine [cytoplasm]
   Genes: Slc15a1 or Slc15a2

1778. Transport of AspAsnGlu, Extracellular
   H+ [extracellular] + Aspartyl-Asparaginyl-Glutamate [extracellular] ⇌ H+ [cytoplasm] + Aspartyl-Asparaginyl-Glutamate [cytoplasm]
   Genes: Slc15a1 or Slc15a2

1779. Transport of AspGlu, Extracellular
   H+ [extracellular] + Aspartyl-Glutamate [extracellular] ⇌ H+ [cytoplasm] + Aspartyl-Glutamate [cytoplasm]
   Genes: Slc15a1 or Slc15a2

1780. Transport of AspGluPro, Extracellular
   H+ [extracellular] + Aspartyl-Glutamyl-Proline [extracellular] ⇌ H+ [cytoplasm] + Aspartyl-Glutamyl-Proline [cytoplasm]
   Genes: Slc15a1 or Slc15a2

1781. Transport of AspGluTrp, Extracellular
   H+ [extracellular] + Aspartyl-Glutamyl-Tryptophan [extracellular] ⇌ H+ [cytoplasm] + Aspartyl-Glutamyl-Tryptophan [cytoplasm]
   Genes: Slc15a1 or Slc15a2

1782. Transport of AspHisCys, Extracellular
   H+ [extracellular] + Aspartyl-Histidyl-Cysteine [extracellular] ⇌ H+ [cytoplasm] + Aspartyl-Histidyl-Cysteine [cytoplasm]
   Genes: Slc15a1 or Slc15a2

1783. Transport of AspHisPro, Extracellular
   H+ [extracellular] + Aspartyl-Histidyl-Proline [extracellular] ⇌ H+ [cytoplasm] + Aspartyl-Histidyl-Proline [cytoplasm]
   Genes: Slc15a1 or Slc15a2

1784. Transport of AspLysGlu, Extracellular
   H+ [extracellular] + Aspartyl-Lysyl-Glutamate [extracellular] ⇌ H+ [cytoplasm] + Aspartyl-Lysyl-Glutamate [cytoplasm]
   Genes: Slc15a1 or Slc15a2

1785. Transport of AspLysHis, Extracellular
   H+ [extracellular] + Aspartyl-Lysyl-Histidine [extracellular] ⇌ H+ [cytoplasm] + Aspartyl-Lysyl-Histidine [cytoplasm]
   Genes: Slc15a1 or Slc15a2

1786. Transport of AspMetAsp, Extracellular
   H+ [extracellular] + Aspartyl-Methionyl-Aspartate [extracellular] ⇌ H+ [cytoplasm] + Aspartyl-Methionyl-Aspartate [cytoplasm]
   Genes: Slc15a1 or Slc15a2

1787. Transport of AspProLys, Extracellular
   H+ [extracellular] + Aspartyl-Prolyl-Lysine [extracellular] ⇌ H+ [cytoplasm] + Aspartyl-Prolyl-Lysine [cytoplasm]
   Genes: Slc15a1 or Slc15a2

1788. Transport of AspValAsn, Extracellular
   H+ [extracellular] + Aspartyl-Valyl-Asparagine [extracellular] ⇌ H+ [cytoplasm] + Aspartyl-Valyl-Asparagine [cytoplasm]
   Genes: Slc15a1 or Slc15a2

1789. Transport of CysAsnMet, Extracellular
   H+ [extracellular] + Cystyl-Asparaginyl-Methionine [extracellular] ⇌ H+ [cytoplasm] + Cystyl-Asparaginyl-Methionine [cytoplasm]
   Genes: Slc15a1 or Slc15a2

1790. Transport of CysAspPhe, Extracellular
   H+ [extracellular] + Cystyl-Aspartyl-Phenylalanine [extracellular] ⇌ H+ [cytoplasm] + Cystyl-Aspartyl-Phenylalanine [cytoplasm]
   Genes: Slc15a1 or Slc15a2

1791. Transport of CysCys, Extracellular
   H+ [extracellular] + Cystyl-Cysteine [extracellular] ⇌ H+ [cytoplasm] + Cystyl-Cysteine [cytoplasm]
   Genes: Slc15a1 or Slc15a2

1792. Transport of CysGlnMet, Extracellular
   H+ [extracellular] + Cystyl-Glutaminyl-Methionine [extracellular] ⇌ H+ [cytoplasm] + Cystyl-Glutaminyl-Methionine [cytoplasm]
   Genes: Slc15a1 or Slc15a2

1793. Transport of CysGluHis, Extracellular
   H+ [extracellular] + Cystyl-Glutamyl-Histidine [extracellular] ⇌ H+ [cytoplasm] + Cystyl-Glutamyl-Histidine [cytoplasm]
   Genes: Slc15a1 or Slc15a2

1794. Transport of CysGluTrp, Extracellular
   H+ [extracellular] + Cystyl-Glutamyl-Tryptophan [extracellular] ⇌ H+ [cytoplasm] + Cystyl-Glutamyl-Tryptophan [cytoplasm]
   Genes: Slc15a1 or Slc15a2

1795. Transport of CysLeuThr, Extracellular
   H+ [extracellular] + Cystyl-Leucyl-Threonine [extracellular] ⇌ H+ [cytoplasm] + Cystyl-Leucyl-Threonine [cytoplasm]
   Genes: Slc15a1 or Slc15a2

1796. Transport of CysSerMet, Extracellular
   H+ [extracellular] + Cystyl-Seryl-Methionine [extracellular] ⇌ H+ [cytoplasm] + Cystyl-Seryl-Methionine [cytoplasm]
   Genes: Slc15a1 or Slc15a2

1797. Transport of CystyrAsn, Extracellular
   H+ [extracellular] + Cystyl-Tyrosyl-Asparagine [extracellular] ⇌ H+ [cytoplasm] + Cystyl-Tyrosyl-Asparagine [cytoplasm]
   Genes: Slc15a1 or Slc15a2

1798. Transport of GlnAsnGln, Extracellular
   H+ [extracellular] + Glutaminyl-Asparaginyl-Glutamine [extracellular] ⇌ H+ [cytoplasm] + Glutaminyl-Asparaginyl-Glutamine [cytoplasm]
   Genes: Slc15a1 or Slc15a2

1799. Transport of GlnHisHis, Extracellular
   H+ [extracellular] + Glutaminyl-Histidyl-Histidine [extracellular] ⇌ H+ [cytoplasm] + Glutaminyl-Histidyl-Histidine [cytoplasm]
   Genes: Slc15a1 or Slc15a2

1800. Transport of GlnHisLys, Extracellular
   H+ [extracellular] + Glutaminyl-Histidyl-Lysine [extracellular] ⇌ H+ [cytoplasm] + Glutaminyl-Histidyl-Lysine [cytoplasm]
   Genes: Slc15a1 or Slc15a2

1801. Transport of GlnLysLys, Extracellular
   H+ [extracellular] + Glutaminyl-Lysyl-Lysine [extracellular] ⇌ H+ [cytoplasm] + Glutaminyl-Lysyl-Lysine [cytoplasm]
   Genes: Slc15a1 or Slc15a2

1802. Transport of GlnLysTrp, Extracellular
   H+ [extracellular] + Glutaminyl-Lysyl-Tryptophan [extracellular] ⇌ H+ [cytoplasm] + Glutaminyl-Lysyl-Tryptophan [cytoplasm]
   Genes: Slc15a1 or Slc15a2

1803. Transport of GlnProGlu, Extracellular
   H+ [extracellular] + Glutaminyl-Prolyl-Glutamate [extracellular] ⇌ H+ [cytoplasm] + Glutaminyl-Prolyl-Glutamate [cytoplasm]
   Genes: Slc15a1 or Slc15a2

1804. Transport of GlnTrpGlu, Extracellular
   H+ [extracellular] + Glutaminyl-Tryptophanyl-Glutamate [extracellular] ⇌ H+ [cytoplasm] + Glutaminyl-Tryptophanyl-Glutamate [cytoplasm]
   Genes: Slc15a1 or Slc15a2

1805. Transport of GlntyrLeu, Extracellular
   H+ [extracellular] + Glutaminyl-Tyrosyl-Leucine [extracellular] ⇌ H+ [cytoplasm] + Glutaminyl-Tyrosyl-Leucine [cytoplasm]
   Genes: Slc15a1 or Slc15a2

1806. Transport of GluArgLeu, Extracellular
   H+ [extracellular] + Glutaminyl-Arginyl-Leucine [extracellular] ⇌ H+ [cytoplasm] + Glutaminyl-Arginyl-Leucine [cytoplasm]
   Genes: Slc15a1 or Slc15a2

1807. Transport of GluAsnLeu, Extracellular
   H+ [extracellular] + Glutaminyl-Asparaginyl-Leucine [extracellular] ⇌ H+ [cytoplasm] + Glutaminyl-Asparaginyl-Leucine [cytoplasm]
   Genes: Slc15a1 or Slc15a2

1808. Transport of GluGlu, Extracellular
   H+ [extracellular] + Glutamyl-Glutamate [extracellular] ⇌ H+ [cytoplasm] + Glutamyl-Glutamate [cytoplasm]
   Genes: Slc15a1 or Slc15a2

1809. Transport of GluIleLys, Extracellular
   H+ [extracellular] + Glutamyl-Isoleucyl-Lysine [extracellular] ⇌ H+ [cytoplasm] + Glutamyl-Isoleucyl-Lysine [cytoplasm]
   Genes: Slc15a1 or Slc15a2

1810. Transport of GluLeu, Extracellular
   H+ [extracellular] + Glutamyl-Leucine [extracellular] ⇌ H+ [cytoplasm] + Glutamyl-Leucine [cytoplasm]
   Genes: Slc15a1 or Slc15a2

1811. Transport of GluMet, Extracellular
   H+ [extracellular] + Glutamyl-Methionine [extracellular] ⇌ H+ [cytoplasm] + Glutamyl-Methionine [cytoplasm]
   Genes: Slc15a1 or Slc15a2

1812. Transport of GluMetHis, Extracellular
   H+ [extracellular] + Glutamyl-Methioninyl-Histidine [extracellular] ⇌ H+ [cytoplasm] + Glutamyl-Methioninyl-Histidine [cytoplasm]
   Genes: Slc15a1 or Slc15a2

1813. Transport of GluThr, Extracellular
   H+ [extracellular] + Glutamyl-Threonine [extracellular] ⇌ H+ [cytoplasm] + Glutamyl-Threonine [cytoplasm]
   Genes: Slc15a1 or Slc15a2

1814. Transport of GluThrLys, Extracellular
   H+ [extracellular] + Glutamyl-Threonyl-Lysine [extracellular] ⇌ H+ [cytoplasm] + Glutamyl-Threonyl-Lysine [cytoplasm]
   Genes: Slc15a1 or Slc15a2

1815. Transport of GluTrpAla, Extracellular
   H+ [extracellular] + Glutamyl-Tryptophanyl-Alanine [extracellular] ⇌ H+ [cytoplasm] + Glutamyl-Tryptophanyl-Alanine [cytoplasm]
   Genes: Slc15a1 or Slc15a2

1816. Transport of GlyHisAsn, Extracellular
   H+ [extracellular] + Glycyl-Histidyl-Asparagine [extracellular] ⇌ H+ [cytoplasm] + Glycyl-Histidyl-Asparagine [cytoplasm]
   Genes: Slc15a1 or Slc15a2

1817. Transport of GlyHisLys, Extracellular
   H+ [extracellular] + Glycyl-Histidyl-Lysine [extracellular] ⇌ H+ [cytoplasm] + Glycyl-Histidyl-Lysine [cytoplasm]
   Genes: Slc15a1 or Slc15a2

1818. Transport of GlyLysCys, Extracellular
   H+ [extracellular] + Glycyl-Lysyl-Cysteine [extracellular] ⇌ H+ [cytoplasm] + Glycyl-Lysyl-Cysteine [cytoplasm]
   Genes: Slc15a1 or Slc15a2

1819. Transport of GlyLysPhe, Extracellular
   H+ [extracellular] + Glycyl-Lysyl-Phenylalanine [extracellular] ⇌ H+ [cytoplasm] + Glycyl-Lysyl-Phenylalanine [cytoplasm]
   Genes: Slc15a1 or Slc15a2

1820. Transport of GlytyrLys, Extracellular
   H+ [extracellular] + Glycyl-Tyrosyl-Lysine [extracellular] ⇌ H+ [cytoplasm] + Glycyl-Tyrosyl-Lysine [cytoplasm]
   Genes: Slc15a1 or Slc15a2

1821. Transport of GlyValHis, Extracellular
   H+ [extracellular] + Glycyl-Valyl-Histidine [extracellular] ⇌ H+ [cytoplasm] + Glycyl-Valyl-Histidine [cytoplasm]
   Genes: Slc15a1 or Slc15a2

1822. Transport of HisArgCys, Extracellular
   H+ [extracellular] + Histidyl-Arginyl-Cysteine [extracellular] ⇌ H+ [cytoplasm] + Histidyl-Arginyl-Cysteine [cytoplasm]
   Genes: Slc15a1 or Slc15a2

1823. Transport of HisArgSer, Extracellular
   H+ [extracellular] + Histidyl-Arginyl-Serine [extracellular] ⇌ H+ [cytoplasm] + Histidyl-Arginyl-Serine [cytoplasm]
   Genes: Slc15a1 or Slc15a2

1824. Transport of HisAsp, Extracellular
   H+ [extracellular] + Histidyl-Aspartate [extracellular] ⇌ H+ [cytoplasm] + Histidyl-Aspartate [cytoplasm]
   Genes: Slc15a1 or Slc15a2

1825. Transport of HisCysCys, Extracellular
   H+ [extracellular] + Histidyl-Cystyl-Cysteine [extracellular] ⇌ H+ [cytoplasm] + Histidyl-Cystyl-Cysteine [cytoplasm]
   Genes: Slc15a1 or Slc15a2

1826. Transport of HisGlnAla, Extracellular
   H+ [extracellular] + Histidyl-Glutaminyl-Alanine [extracellular] ⇌ H+ [cytoplasm] + Histidyl-Glutaminyl-Alanine [cytoplasm]
   Genes: Slc15a1 or Slc15a2

1827. Transport of HisGlu, Extracellular
   H+ [extracellular] + Histidyl-Glutamate [extracellular] ⇌ H+ [cytoplasm] + Histidyl-Glutamate [cytoplasm]
   Genes: Slc15a1 or Slc15a2

1828. Transport of HisGluGln, Extracellular
   H+ [extracellular] + Histidyl-Glutamyl-Glutamine [extracellular] ⇌ H+ [cytoplasm] + Histidyl-Glutamyl-Glutamine [cytoplasm]
   Genes: Slc15a1 or Slc15a2

1829. Transport of HisGlyLys, Extracellular
   H+ [extracellular] + Histidyl-Lysyl-Lysine [extracellular] ⇌ H+ [cytoplasm] + Histidyl-Lysyl-Lysine [cytoplasm]
   Genes: Slc15a1 or Slc15a2

1830. Transport of HisHisLys, Extracellular
   H+ [extracellular] + Histidyl-Histidyl-Lysine [extracellular] ⇌ H+ [cytoplasm] + Histidyl-Histidyl-Lysine [cytoplasm]
   Genes: Slc15a1 or Slc15a2

1831. Transport of HisLysAla, Extracellular
   H+ [extracellular] + Histidyl-Lysyl-Alanine [extracellular] ⇌ H+ [cytoplasm] + Histidyl-Lysyl-Alanine [cytoplasm]
   Genes: Slc15a1 or Slc15a2

1832. Transport of HisLysGlu, Extracellular
   H+ [extracellular] + Histidyl-Lysyl-Glutamate [extracellular] ⇌ H+ [cytoplasm] + Histidyl-Lysyl-Glutamate [cytoplasm]
   Genes: Slc15a1 or Slc15a2

1833. Transport of HisLysIle, Extracellular
   H+ [extracellular] + Histidyl-Lysyl-Isoleucine [extracellular] ⇌ H+ [cytoplasm] + Histidyl-Lysyl-Isoleucine [cytoplasm]
   Genes: Slc15a1 or Slc15a2

1834. Transport of HisLysThr, Extracellular
   H+ [extracellular] + Histidyl-Lysyl-Threonine [extracellular] ⇌ H+ [cytoplasm] + Histidyl-Lysyl-Threonine [cytoplasm]
   Genes: Slc15a1 or Slc15a2

1835. Transport of HisLysVal, Extracellular
   H+ [extracellular] + Histidyl-Lysyl-Valine [extracellular] ⇌ H+ [cytoplasm] + Histidyl-Lysyl-Valine [cytoplasm]
   Genes: Slc15a1 or Slc15a2

1836. Transport of HisMet, Extracellular
   H+ [extracellular] + Histidyl-Methionine [extracellular] ⇌ H+ [cytoplasm] + Histidyl-Methionine [cytoplasm]
   Genes: Slc15a1 or Slc15a2

1837. Transport of HisMetGln, Extracellular
   H+ [extracellular] + Histidyl-Methionyl-Glutamine [extracellular] ⇌ H+ [cytoplasm] + Histidyl-Methionyl-Glutamine [cytoplasm]
   Genes: Slc15a1 or Slc15a2

1838. Transport of HisPheArg, Extracellular
   H+ [extracellular] + Histidyl-Phenylalanyl-Arginine [extracellular] ⇌ H+ [cytoplasm] + Histidyl-Phenylalanyl-Arginine [cytoplasm]
   Genes: Slc15a1 or Slc15a2

1839. Transport of HisProLys, Extracellular
   H+ [extracellular] + Histidyl-Prolyl-Lysine [extracellular] ⇌ H+ [cytoplasm] + Histidyl-Prolyl-Lysine [cytoplasm]
   Genes: Slc15a1 or Slc15a2

1840. Transport of HisTrpHis, Extracellular
   H+ [extracellular] + Histidyl-Tryptophanyl-Histidine [extracellular] ⇌ H+ [cytoplasm] + Histidyl-Tryptophanyl-Histidine [cytoplasm]
   Genes: Slc15a1 or Slc15a2

1841. Transport of IleArgIle, Extracellular
   H+ [extracellular] + Isoleucyl-Arginyl-Isoleucine [extracellular] ⇌ H+ [cytoplasm] + Isoleucyl-Arginyl-Isoleucine [cytoplasm]
   Genes: Slc15a1 or Slc15a2

1842. Transport of IleAsnHis, Extracellular
   H+ [extracellular] + Isoleucyl-Asparaginyl-Histidine [extracellular] ⇌ H+ [cytoplasm] + Isoleucyl-Asparaginyl-Histidine [cytoplasm]
   Genes: Slc15a1 or Slc15a2

1843. Transport of IleAsp, Extracellular
   H+ [extracellular] + Isolecyl-Aspartate [extracellular] ⇌ H+ [cytoplasm] + Isolecyl-Aspartate [cytoplasm]
   Genes: Slc15a1 or Slc15a2

1844. Transport of IleGlnGlu, Extracellular
   H+ [extracellular] + Isolecyl-Glutaminyl-Glutamate [extracellular] ⇌ H+ [cytoplasm] + Isolecyl-Glutaminyl-Glutamate [cytoplasm]
   Genes: Slc15a1 or Slc15a2

1845. Transport of IleGlyArg, Extracellular
   H+ [extracellular] + Isolecyl-Glycyl-Arginine [extracellular] ⇌ H+ [cytoplasm] + Isolecyl-Glycyl-Arginine [cytoplasm]
   Genes: Slc15a1 or Slc15a2

1846. Transport of IleProLys, Extracellular
   H+ [extracellular] + Isolecyl-Prolyl-Lysine [extracellular] ⇌ H+ [cytoplasm] + Isolecyl-Prolyl-Lysine [cytoplasm]
   Genes: Slc15a1 or Slc15a2

1847. Transport of IleSerArg, Extracellular
   H+ [extracellular] + Isolecyl-Seryl-Arginine [extracellular] ⇌ H+ [cytoplasm] + Isolecyl-Seryl-Arginine [cytoplasm]
   Genes: Slc15a1 or Slc15a2

1848. Transport of IleTrptyr, Extracellular
   H+ [extracellular] + Isolecyl-Tryptophanyl-Tyrosine [extracellular] ⇌ H+ [cytoplasm] + Isolecyl-Tryptophanyl-Tyrosine [cytoplasm]
   Genes: Slc15a1 or Slc15a2

1849. Transport of LeuAlaArg, Extracellular
   H+ [extracellular] + Leucyl-Alanyl-Arginine [extracellular] ⇌ H+ [cytoplasm] + Leucyl-Alanyl-Arginine [cytoplasm]
   Genes: Slc15a1 or Slc15a2

1850. Transport of LeuAsnAsp, Extracellular
   H+ [extracellular] + Leucyl-Asparaginyl-Aspartate [extracellular] ⇌ H+ [cytoplasm] + Leucyl-Asparaginyl-Aspartate [cytoplasm]
   Genes: Slc15a1 or Slc15a2

1851. Transport of LeuAspLys, Extracellular
   H+ [extracellular] + Leucyl-Aspartyl-Lysine [extracellular] ⇌ H+ [cytoplasm] + Leucyl-Aspartyl-Lysine [cytoplasm]
   Genes: Slc15a1 or Slc15a2

1852. Transport of LeuLeuTrp, Extracellular
   H+ [extracellular] + Leucyl-Leucyl-Tryptophan [extracellular] ⇌ H+ [cytoplasm] + Leucyl-Leucyl-Tryptophan [cytoplasm]
   Genes: Slc15a1 or Slc15a2

1853. Transport of LeuPro, Extracellular
   H+ [extracellular] + Leucyl-Proline [extracellular] ⇌ H+ [cytoplasm] + Leucyl-Proline [cytoplasm]
   Genes: Slc15a1 or Slc15a2

1854. Transport of LeuProArg, Extracellular
   H+ [extracellular] + Leucyl-Prolyl-Arginine [extracellular] ⇌ H+ [cytoplasm] + Leucyl-Prolyl-Arginine [cytoplasm]
   Genes: Slc15a1 or Slc15a2

1855. Transport of LeuSerTrp, Extracellular
   H+ [extracellular] + Leucyl-Seryl-Tryptophan [extracellular] ⇌ H+ [cytoplasm] + Leucyl-Seryl-Tryptophan [cytoplasm]
   Genes: Slc15a1 or Slc15a2

1856. Transport of LeuTrp, Extracellular
   H+ [extracellular] + Leucyl-Tryptophan [extracellular] ⇌ H+ [cytoplasm] + Leucyl-Tryptophan [cytoplasm]
   Genes: Slc15a1 or Slc15a2

1857. Transport of LeuTrpArg, Extracellular
   H+ [extracellular] + Leucyl-Tryptophanyl-Arginine [extracellular] ⇌ H+ [cytoplasm] + Leucyl-Tryptophanyl-Arginine [cytoplasm]
   Genes: Slc15a1 or Slc15a2

1858. Transport of Leutyrtyr, Extracellular
   H+ [extracellular] + Leucyl-Tyrosyl-Tyrosine [extracellular] ⇌ H+ [cytoplasm] + Leucyl-Tyrosyl-Tyrosine [cytoplasm]
   Genes: Slc15a1 or Slc15a2

1859. Transport of LeuVal, Extracellular
   H+ [extracellular] + Leucyl-Valine [extracellular] ⇌ H+ [cytoplasm] + Leucyl-Valine [cytoplasm]
   Genes: Slc15a1 or Slc15a2

1860. Transport of LysArgLeu, Extracellular
   H+ [extracellular] + Lysyl-Arginyl-Leucine [extracellular] ⇌ H+ [cytoplasm] + Lysyl-Arginyl-Leucine [cytoplasm]
   Genes: Slc15a1 or Slc15a2

1861. Transport of LysCysHis, Extracellular
   H+ [extracellular] + Lysyl-Cysteinyl-Histidine [extracellular] ⇌ H+ [cytoplasm] + Lysyl-Cysteinyl-Histidine [cytoplasm]
   Genes: Slc15a1 or Slc15a2

1862. Transport of LysGlnPhe, Extracellular
   H+ [extracellular] + Lysyl-Glutaminyl-Phenylalanine [extracellular] ⇌ H+ [cytoplasm] + Lysyl-Glutaminyl-Phenylalanine [cytoplasm]
   Genes: Slc15a1 or Slc15a2

1863. Transport of LysGluGlu, Extracellular
   H+ [extracellular] + Lysyl-Glutamyl-Glutamate [extracellular] ⇌ H+ [cytoplasm] + Lysyl-Glutamyl-Glutamate [cytoplasm]
   Genes: Slc15a1 or Slc15a2

1864. Transport of LysLysLys, Extracellular
   H+ [extracellular] + Lysyl-Lysyl-Lysine [extracellular] ⇌ H+ [cytoplasm] + Lysyl-Lysyl-Lysine [cytoplasm]
   Genes: Slc15a1 or Slc15a2

1865. Transport of LysPheIle, Extracellular
   H+ [extracellular] + Lysyl-Phenylalanyl-Isoleucine [extracellular] ⇌ H+ [cytoplasm] + Lysyl-Phenylalanyl-Isoleucine [cytoplasm]
   Genes: Slc15a1 or Slc15a2

1866. Transport of LysTrpArg, Extracellular
   H+ [extracellular] + Lysyl-Tryptophanyl-Arginine [extracellular] ⇌ H+ [cytoplasm] + Lysyl-Tryptophanyl-Arginine [cytoplasm]
   Genes: Slc15a1 or Slc15a2

1867. Transport of LystyrIle, Extracellular
   H+ [extracellular] + Lysyl-Tyrosyl-Isoleucine [extracellular] ⇌ H+ [cytoplasm] + Lysyl-Tyrosyl-Isoleucine [cytoplasm]
   Genes: Slc15a1 or Slc15a2

1868. Transport of LysValPhe, Extracellular
   H+ [extracellular] + Lysyl-Valyl-Phenylalanine [extracellular] ⇌ H+ [cytoplasm] + Lysyl-Valyl-Phenylalanine [cytoplasm]
   Genes: Slc15a1 or Slc15a2

1869. Transport of LysValTrp, Extracellular
   H+ [extracellular] + Lysyl-Valyl-Tryptophan [extracellular] ⇌ H+ [cytoplasm] + Lysyl-Valyl-Tryptophan [cytoplasm]
   Genes: Slc15a1 or Slc15a2

1870. Transport of MetArgLeu, Extracellular
   H+ [extracellular] + Methionyl-Arginyl-Leucine [extracellular] ⇌ H+ [cytoplasm] + Methionyl-Arginyl-Leucine [cytoplasm]
   Genes: Slc15a1 or Slc15a2

1871. Transport of MetAsntyr, Extracellular
   H+ [extracellular] + Methionyl-Asparaginyl-Tyrosine [extracellular] ⇌ H+ [cytoplasm] + Methionyl-Asparaginyl-Tyrosine [cytoplasm]
   Genes: Slc15a1 or Slc15a2

1872. Transport of MetGlntyr, Extracellular
   H+ [extracellular] + Methionyl-Glutaminyl-Tyrosine [extracellular] ⇌ H+ [cytoplasm] + Methionyl-Glutaminyl-Tyrosine [cytoplasm]
   Genes: Slc15a1 or Slc15a2

1873. Transport of MetGlyArg, Extracellular
   H+ [extracellular] + Methionyl-Glycyl-Arginine [extracellular] ⇌ H+ [cytoplasm] + Methionyl-Glycyl-Arginine [cytoplasm]
   Genes: Slc15a1 or Slc15a2

1874. Transport of MetHisLys, Extracellular
   H+ [extracellular] + Methionyl-Histidyl-Lysine [extracellular] ⇌ H+ [cytoplasm] + Methionyl-Histidyl-Lysine [cytoplasm]
   Genes: Slc15a1 or Slc15a2

1875. Transport of MetMetIle, Extracellular
   H+ [extracellular] + Methionyl-Methionyl-Isoleucine [extracellular] ⇌ H+ [cytoplasm] + Methionyl-Methionyl-Isoleucine [cytoplasm]
   Genes: Slc15a1 or Slc15a2

1876. Transport of MetPheArg, Extracellular
   H+ [extracellular] + Methionyl-Phenylalanyl-Arginine [extracellular] ⇌ H+ [cytoplasm] + Methionyl-Phenylalanyl-Arginine [cytoplasm]
   Genes: Slc15a1 or Slc15a2

1877. Transport of MetTrpPhe, Extracellular
   H+ [extracellular] + Methionyl-Tryptophanyl-Phenylalanine [extracellular] ⇌ H+ [cytoplasm] + Methionyl-Tryptophanyl-Phenylalanine [cytoplasm]
   Genes: Slc15a1 or Slc15a2

1878. Transport of PheAsnMet, Extracellular
   H+ [extracellular] + Phenylalanyl-Asparaginyl-Methionine [extracellular] ⇌ H+ [cytoplasm] + Phenylalanyl-Asparaginyl-Methionine [cytoplasm]
   Genes: Slc15a1 or Slc15a2

1879. Transport of PheAsp, Extracellular
   H+ [extracellular] + Phenylalanyl-Aspartate [extracellular] ⇌ H+ [cytoplasm] + Phenylalanyl-Aspartate [cytoplasm]
   Genes: Slc15a1 or Slc15a2

1880. Transport of PheGlnPhe, Extracellular
   H+ [extracellular] + Phenylalanyl-Glutaminyl-Phenylalanine [extracellular] ⇌ H+ [cytoplasm] + Phenylalanyl-Glutaminyl-Phenylalanine [cytoplasm]
   Genes: Slc15a1 or Slc15a2

1881. Transport of PheLeu, Extracellular
   H+ [extracellular] + Phenylalanyl-Leucine [extracellular] ⇌ H+ [cytoplasm] + Phenylalanyl-Leucine [cytoplasm]
   Genes: Slc15a1 or Slc15a2

1882. Transport of PheLeuAsp, Extracellular
   H+ [extracellular] + Phenylalanyl-Leucyl-Aspartate [extracellular] ⇌ H+ [cytoplasm] + Phenylalanyl-Leucyl-Aspartate [cytoplasm]
   Genes: Slc15a1 or Slc15a2

1883. Transport of PheLeuHis, Extracellular
   H+ [extracellular] + Phenylalanyl-Leucyl-Histidine [extracellular] ⇌ H+ [cytoplasm] + Phenylalanyl-Leucyl-Histidine [cytoplasm]
   Genes: Slc15a1 or Slc15a2

1884. Transport of PheLysAla, Extracellular
   H+ [extracellular] + Phenylalanyl-Lysyl-Alanine [extracellular] ⇌ H+ [cytoplasm] + Phenylalanyl-Lysyl-Alanine [cytoplasm]
   Genes: Slc15a1 or Slc15a2

1885. Transport of PheLysPro, Extracellular
   H+ [extracellular] + Phenylalanyl-Lysyl-Proline [extracellular] ⇌ H+ [cytoplasm] + Phenylalanyl-Lysyl-Proline [cytoplasm]
   Genes: Slc15a1 or Slc15a2

1886. Transport of PhePhe, Extracellular
   H+ [extracellular] + Phenylalanyl-Phenylalanine [extracellular] ⇌ H+ [cytoplasm] + Phenylalanyl-Phenylalanine [cytoplasm]
   Genes: Slc15a1 or Slc15a2

1887. Transport of PhePheAsn, Extracellular
   H+ [extracellular] + Phenylalanyl-Phenylalaninyl-Asparagine [extracellular] ⇌ H+ [cytoplasm] + Phenylalanyl-Phenylalaninyl-Asparagine [cytoplasm]
   Genes: Slc15a1 or Slc15a2

1888. Transport of PhePheThr, Extracellular
   H+ [extracellular] + Phenylalanyl-Phenylalaninyl-Threonine [extracellular] ⇌ H+ [cytoplasm] + Phenylalanyl-Phenylalaninyl-Threonine [cytoplasm]
   Genes: Slc15a1 or Slc15a2

1889. Transport of PheProArg, Extracellular
   H+ [extracellular] + Phenylalanyl-Prolyl-Arginine [extracellular] ⇌ H+ [cytoplasm] + Phenylalanyl-Prolyl-Arginine [cytoplasm]
   Genes: Slc15a1 or Slc15a2

1890. Transport of PheSerTrp, Extracellular
   H+ [extracellular] + Phenylalanyl-Seryl-Tryptophan [extracellular] ⇌ H+ [cytoplasm] + Phenylalanyl-Seryl-Tryptophan [cytoplasm]
   Genes: Slc15a1 or Slc15a2

1891. Transport of PheThrLys, Extracellular
   H+ [extracellular] + Phenylalanyl-Threonyl-Lysine [extracellular] ⇌ H+ [cytoplasm] + Phenylalanyl-Threonyl-Lysine [cytoplasm]
   Genes: Slc15a1 or Slc15a2

Subsystem: Transport, extracellular